L-cysteine biosynthesis in Shewanella loihica PV-4

Class: Amino-acid biosynthesis. Proteins placed by automatic annotation (unreviewed entries).

Sub-pathway: L-cysteine from L-serine
Step 2 of 2: cysteine synthase (EC 2.5.1.47). Genes: Shew_2382 (A3QFK0)
  O-acetyl-L-serine + hydrogen sulfide = L-cysteine + acetate [RHEA:14829]
